MapMan bin: Protein biosynthesis > ribosome biogenesis > small ribosomal subunit (SSU) > SSU proteome > component RPS26
Species: Allium sativum
Database: MapMan bin assignment (PLAZA 5.0)
Identifier: 17.1.3.1.27
Parent bin: Protein biosynthesis > ribosome biogenesis > small ribosomal subunit (SSU) > SSU proteome

Genes assigned to this bin (7):
- Asa0G02931
- Asa1G03236
- Asa3G01566
- Asa3G04765
- Asa5G00497
- Asa5G05332
- Asa6G04692
